Nitrate reduction (assimilation) in Carbonactinospora thermoautotrophica

Class: Nitrogen metabolism. Proteins placed by automatic annotation (unreviewed entries).

Member: assimilatory sulfite reductase (ferredoxin) (EC 1.8.7.1). Genes: LI90_826 (A0A132MMV7)
  hydrogen sulfide + 6 oxidized [2Fe-2S]-[ferredoxin] + 3 H2O = sulfite + 6 reduced [2Fe-2S]-[ferredoxin] + 7 H(+) [RHEA:23132]
